Glycolysis in Thermocladium modestius

Class: Carbohydrate degradation. Proteins placed by automatic annotation (unreviewed entries).

Sub-pathway: D-glyceraldehyde 3-phosphate from glycerone phosphate
Step 1 of 1: triose-phosphate isomerase (EC 5.3.1.1). Genes: tpiA (GCM10007981_16360, A0A830GX07)
  D-glyceraldehyde 3-phosphate = dihydroxyacetone phosphate [RHEA:18585]

Sub-pathway: pyruvate from D-glyceraldehyde 3-phosphate
Step 1 of 5: glyceraldehyde-3-phosphate dehydrogenase (phosphorylating) (EC 1.2.1.12); glyceraldehyde-3-phosphate dehydrogenase (NAD(P)(+)) (phosphorylating) (EC 1.2.1.59). Genes: gap (GCM10007981_05330, A0A830GWT7)
  D-glyceraldehyde 3-phosphate + phosphate + NAD(+) = (2R)-3-phospho-glyceroyl phosphate + NADH + H(+) [RHEA:10300]
  D-glyceraldehyde 3-phosphate + phosphate + NADP(+) = (2R)-3-phospho-glyceroyl phosphate + NADPH + H(+) [RHEA:10296]
Step 2 of 5: phosphoglycerate kinase (EC 2.7.2.3). Genes: pgk (GCM10007981_05320, A0A830GRZ2)
  (2R)-3-phosphoglycerate + ATP = (2R)-3-phospho-glyceroyl phosphate + ADP [RHEA:14801]
Step 4 of 5: phosphopyruvate hydratase (EC 4.2.1.11). Genes: eno (GCM10007981_08700, A0A830GTV9)
  (2R)-2-phosphoglycerate = phosphoenolpyruvate + H2O [RHEA:10164]
Step 5 of 5: pyruvate kinase (EC 2.7.1.40). Genes: GCM10007981_03240 (A0A830GTH3)
  pyruvate + ATP = phosphoenolpyruvate + ADP + H(+) [RHEA:18157]

Not placed at a step:
Other members. Genes: pfk (GCM10007981_17510, A0A830GVR9)
